Coenzyme A biosynthesis in Sulfitobacter marinus

Class: Cofactor biosynthesis. Proteins placed by automatic annotation (unreviewed entries).

Sub-pathway: CoA from (R)-pantothenate
Step 1 of 5: pantothenate kinase (EC 2.7.1.33). Genes: coaX (SAMN04488040_1811, A0A1I6SA88)
  (R)-pantothenate + ATP = (R)-4'-phosphopantothenate + ADP + H(+) [RHEA:16373]
Step 3 of 5: phosphopantothenoylcysteine decarboxylase (EC 4.1.1.36); phosphopantothenate--cysteine ligase (CTP) (EC 6.3.2.5). Genes: coaBC (SAMN04488040_2476, A0A1I6U397)
  N-[(R)-4-phosphopantothenoyl]-L-cysteine + H(+) = (R)-4'-phosphopantetheine + CO2 [RHEA:16793]
  (R)-4'-phosphopantothenate + L-cysteine + CTP = N-[(R)-4-phosphopantothenoyl]-L-cysteine + CMP + diphosphate + H(+) [RHEA:19397]
Step 4 of 5: pantetheine-phosphate adenylyltransferase (EC 2.7.7.3). Genes: coaD (SAMN04488040_0552, A0A1I6Q7P3)
  (R)-4'-phosphopantetheine + ATP + H(+) = 3'-dephospho-CoA + diphosphate [RHEA:19801]
Step 5 of 5: dephospho-CoA kinase (EC 2.7.1.24). Genes: coaE (SAMN04488040_2062, A0A1I6T535)
  3'-dephospho-CoA + ATP = ADP + CoA + H(+) [RHEA:18245]
